EMBL GEMs Bartonella australis Aust NH1: Energy Metabolism
Organism: Bartonella australis Aust NH1
4 reactions.
The model file names no subsystems; reactions are grouped by the subsystem or pathway that their identifiers have in BiGG, VMH, KEGG or MetaCyc, so a group may be only a fragment of its pathway.

1. Formate Dehydrogenase (menaquinone-8) (periplasm) 2 protons (FDH5r2pp), EC 1.2.2.1
   3 H+ [cytosol] + Menaquinone 8 [cytosol] + Formate [periplasm] -> Menaquinol 8 [cytosol] + CO2 [periplasm] + 2 H+ [periplasm]

2. Quinon:iron(III) oxidoreductase (FERIRDe)
   2 Fe3+ [extracellular space] + Ubiquinol [cytosol] -> 2 Fe2+ [extracellular space] + 2 H+ [extracellular space] + Ubiquinone [cytosol]

3. Ferredoxin NADH linked hydrogenase (HYDFDN)
   3 H+ + Nicotinamide adenine dinucleotide - reduced + Ferredoxin (reduced form 4:2) -> 2 H2 + Nicotinamide adenine dinucleotide + Ferredoxin (oxidized form 4:2)  (cytosol)

4. NAD:FAD oxidoreductase (NADFADOR)
   Flavin adenine dinucleotide reduced + 2 Nicotinamide adenine dinucleotide + Ferredoxin (reduced form 4:2) <-> Flavin adenine dinucleotide oxidized + 2 Nicotinamide adenine dinucleotide - reduced + Ferredoxin (oxidized form 4:2)  (cytosol)